Pathway: ABC transporters - Polaribacter litorisediminis
KEGG pathway plit02010
Organism: Polaribacter litorisediminis (Prokaryotes > Bacteria > Bacteroidota > Polaribacter)
Projected from a reference pathway through KEGG orthologs, so not all of it need apply to this organism.
Class: Environmental Information Processing > Membrane transport

The ATP-binding cassette (ABC) transporters form one of the largest known protein families, and are widespread in bacteria, archaea, and eukaryotes. They couple ATP hydrolysis to active transport of a wide variety of substrates such as ions, sugars, lipids, sterols, peptides, proteins, and drugs. The structure of a prokaryotic ABC transporter usually consists of three components; typically two integral membrane proteins each having six transmembrane segments, two peripheral proteins that bind and hydrolyze ATP, and a periplasmic (or lipoprotein) substrate-binding protein. Many of the genes for the three components form operons as in fact observed in many bacterial and archaeal genomes. On the other hand, in a typical eukaryotic ABC transporter, the membrane spanning protein and the ATP-binding protein are fused, forming a multi-domain protein with the membrane-spanning domain (MSD) and the nucleotide-binding domain (NBD).

Interactions and regulation (reference wiring, genes placed by orthology):
- Key: -> activation, -| inhibition, => induced expression, =| repressed expression, --- binding, -+- dissociation, ..> indirect effect, -/- lost interaction, ... state change.
- Lipoprotein is linked to the complex of K8354_07285 [lolD]/K8354_14865 [lolD] + K8354_00060 [lolC_E_F]/K8354_10335 [lolC_E_F]/K8354_14860 [lolC_E_F] (relation type not given)
- Lipopolysaccharide is linked to the complex of lptB + K8354_07835 [lptG] + K8354_03910 [lptF] (relation type not given)
- Phospholipid is linked to the complex of K8354_01445 [mlaF]/K8354_14875 [mlaF] + K8354_01440 [mlaE]/K8354_14880 [mlaE] + K8354_05715 [mlaD]/K8354_14870 [mlaD] (relation type not given)

Genes:
- K8354_05715: MlaD family protein [K02067]
- K8354_14870: MlaD family protein [K02067]
- K8354_01440: ABC transporter permease [K02066]
- K8354_14880: ABC transporter permease [K02066]
- K8354_01445: ATP-binding cassette domain-containing protein [K02065]
- K8354_14875: ATP-binding cassette domain-containing protein [K02065]
- K8354_18195: ABC transporter permease [K20461]
- K8354_17640: ATP-binding cassette domain-containing protein [K20459]
- K8354_18190: ATP-binding cassette domain-containing protein [K20459]
- K8354_00060: ABC transporter permease [K09808]
- K8354_10335: FtsX-like permease family protein [K09808]
- K8354_14860: ABC transporter permease [K09808]
- K8354_07285: ABC transporter ATP-binding protein [K09810; EC 7.6.2.-]
- K8354_14865: ABC transporter ATP-binding protein [K09810; EC 7.6.2.-]
- K8354_03910: LptF/LptG family permease [K07091]
- K8354_07835: LptF/LptG family permease [K11720]
- lptB (K8354_08600): LPS export ABC transporter ATP-binding protein [K06861; EC 7.5.2.5]
- K8354_14935: permease-like cell division protein FtsX [K09811]
- K8354_11935: ATP-binding cassette domain-containing protein [K09812]
- K8354_10680: ABC transporter ATP-binding protein/permease [K11085; EC 7.5.2.6]
- K8354_03755: ABC transporter ATP-binding protein/permease [K18889]
- K8354_02775: ABC transporter ATP-binding protein/permease [K18890]
